Organism: Solanum lycopersicum
Source: MapMan bin assignment (MapMan store resource 539)

Genes assigned to this bin (3):
- LOC101245750 (nuclear pore complex protein NUP98A)
- LOC104644288 (nuclear pore complex protein NUP98A-like)
- Solyc02g093330

MapMan bin: Protein translocation > nucleus > nuclear pore complex (NPC) > central subcomplex > nucleoporin (NUP98)
Identifier: 23.5.1.6.1
Parent bin: Protein translocation > nucleus > nuclear pore complex (NPC) > central subcomplex
